Organism: Zea mays HP301
Source: MaizeGDB_E2P2_HP301 E2P2 pathway table (computationally predicted pathway/genome database)

Reactions in order:
1. S-adenosyl-L-methionine + H+ => S-adenosyl 3-(methylsulfanyl)propylamine + CO2 (EC 4.1.1.50)
   enzyme: adenosylmethionine decarboxylase, encoded by Zm00027ab078590, Zm00027ab187060, Zm00027ab318150, Zm00027ab432430
2. spermidine + S-adenosyl 3-(methylsulfanyl)propylamine => H+ + spermine + S-methyl-5'-thioadenosine (EC 2.5.1.22)
   enzyme: spermine synthase, encoded by Zm00027ab207860, Zm00027ab234280, Zm00027ab387780

Genes (7): Zm00027ab078590, Zm00027ab187060, Zm00027ab318150, Zm00027ab432430, Zm00027ab207860, Zm00027ab234280, Zm00027ab387780

The pathway described above is: spermine biosynthesis

Identifier: ARGSPECAT-PWY
Pathway class: Amide, Amidine, Amine, and Polyamine Biosynthesis
Linked pathways: spermine -> β-alanine biosynthesis; S-adenosyl-L-methionine -> S-adenosyl-L-methionine biosynthesis; spermidine -> spermidine biosynthesis I
Evidence in the reference record: experimental
References: PMID 3157043, 9573363

Summary (from the reference record of this pathway):
General Information: The polyamines (the most common of which are putrescine, spermidine and spermine) are a group of positively charged organic polycations that are involved in many biological processes, including binding to nucleic acids, stabilizing membranes, and stimulating several enzymes. In plants, polyamines have been involved in senescence and morphogenesis [PMID 11537482]. Their specific molecular functions in vivo are however not yet fully understood. putrescine and spermidine are found in all life forms, and spermine is found mostly in eukaryotes. spermine is formed by the addition of a propylamine moiety to spermidine, catalyzed by an aminopropyltransferase termed spermine synthase. The propylamine group is transferred from S-adenosyl 3-(methylthio)propylamine, which is produced by the action of the pyruvoyl-containing enzyme adenosylmethionine decarboxylase. The other product of the aminopropyltransferase reaction is S-methyl-5'-thioadenosine (MTA), which is recycled back to L-methionine.
